L-proline biosynthesis in Roseivirga pacifica

Class: Amino-acid biosynthesis. Proteins placed by automatic annotation (unreviewed entries).

Sub-pathway: L-glutamate 5-semialdehyde from L-glutamate
Step 1 of 2: glutamate 5-kinase (EC 2.7.2.11). Genes: proB (SAMN05216290_2181, A0A1I0QB90)
  L-glutamate + ATP = L-glutamyl 5-phosphate + ADP [RHEA:14877]
Step 2 of 2: glutamate-5-semialdehyde dehydrogenase (EC 1.2.1.41). Genes: proA (SAMN05216290_2180, A0A1I0QCJ0)
  L-glutamate 5-semialdehyde + phosphate + NADP(+) = L-glutamyl 5-phosphate + NADPH + H(+) [RHEA:19541]

Sub-pathway: L-proline from L-glutamate 5-semialdehyde
Step 1 of 1: pyrroline-5-carboxylate reductase (EC 1.5.1.2). Genes: proC (SAMN05216290_2182, A0A1I0QBZ6)
  L-proline + NADP(+) = (S)-1-pyrroline-5-carboxylate + NADPH + 2 H(+) [RHEA:14109]
  L-proline + NAD(+) = (S)-1-pyrroline-5-carboxylate + NADH + 2 H(+) [RHEA:14105]

Not placed at a step:
Other members. Genes: SAMN05216290_1418 (A0A1I0NSQ8)
